# Inositol phosphate metabolism - Clostridium chauvoei
KEGG pathway cchv00562
Organism: Clostridium chauvoei (Prokaryotes > Bacteria > Clostridia > Clostridium)
Projected from a reference pathway through KEGG orthologs, so not all of it need apply to this organism.
Class: Metabolism > Carbohydrate metabolism

[Reactions]
Glycerone phosphate => D-Glyceraldehyde 3-phosphate. D-Glyceraldehyde 3-phosphate <=> Glycerone phosphate (R01015, EC 5.3.1.1). Catalysed by triosephosphate isomerase (TIM): BTM20_11345.
scyllo-Inositol <=> 2,4,6/3,5-Pentahydroxycyclohexanone. scyllo-Inositol + NADP+ <=> 2,4,6/3,5-Pentahydroxycyclohexanone + NADPH + H+ (R09954, EC 1.1.1.-). Catalysed by scyllo-inositol 2-dehydrogenase (NADP+): BTM20_11205.
